Cellulose degradation in Fusarium proliferatum ET1

Class: Glycan metabolism. Proteins placed by automatic annotation (unreviewed entries).

Other members. Genes: FPRO_01918 (A0A1L7UZR7), FPRO_01687 (A0A1L7V2A2), FPRO_01983 (A0A1L7V392), FPRO_03671 (A0A1L7V5D6), FPRO_06893 (A0A1L7VDW4), FPRO_05180 (A0A1L7VKU5), FPRO_10284 (A0A1L7VLC0), FPRO_14041 (A0A1L7VV16), FPRO_14096 (A0A1L7VV70), FPRO_14313 (A0A1L7VVV3), FPRO_14639 (A0A1L7VWR6), FPRO_15760 (A0A1L7VXA2), FPRO_15330 (A0A1L7VYH1), FPRO_15574 (A0A1L7VZ60), FPRO_14979 (A0A1L7VZJ2), FPRO_08541 (A0A1L7W3E3), FPRO_13611 (A0A1L7W5P0), FPRO_12338 (A0A1L7W8W6), FPRO_16013 (A0A1L7WB07)
